Target: Psd4
Organism: Mus musculus (translated from human by orthology)
Identifier: Q8BLR5
Protein name: PH and SEC7 domain-containing protein 4

Regulation collected from pathway and interaction resources:
1. Gata2 (Endothelial transcription factor GATA-2) induces transcription of Psd4 [DoRothEA-A, JASPAR, ORegAnno, PAZAR, DoRothEA confidence A; PMID 22951020]
2. Binding partners, no direction known: Ldlrap1 [HINT, HuRI, IntAct; PMID 25910212, 33961781, 32296183]